Non-homologous end-joining - Stakelama saccharophila
KEGG pathway ssaa03450
Organism: Stakelama saccharophila (Prokaryotes > Bacteria > Alphaproteobacteria > Stakelama)
Projected from a reference pathway through KEGG orthologs, so not all of it need apply to this organism.
Only part of this genome's gene assignments is listed here.
Class: Genetic Information Processing > Replication and repair

Genes:
ligD (RPR59_01090): bifunctional non-homologous end joining protein LigD [K01971; EC 6.5.1.1]
